Organism: Ancrocorticia populi. Proteins placed by automatic annotation (unreviewed entries).

Sub-pathway: betaine aldehyde from choline (cytochrome c reductase route)
Step 1 of 1: choline dehydrogenase (EC 1.1.99.1). Genes: betA (DD236_05250, A0A2V1KB72)
  choline + A = betaine aldehyde + AH2 [RHEA:17433]

Pathway: betaine biosynthesis via choline pathway (amine and polyamine biosynthesis) in Ancrocorticia populi.
